LPS lipid A biosynthesis in Alkalicoccus urumqiensis

Class: Bacterial outer membrane biogenesis. Proteins placed by automatic annotation (unreviewed entries).

Member: glucosamine-1-phosphate N-acetyltransferase (EC 2.3.1.157); UDP-N-acetylglucosamine diphosphorylase (EC 2.7.7.23). Genes: glmU (C6I21_14955, A0A2P6MDN9)
  alpha-D-glucosamine 1-phosphate + acetyl-CoA = N-acetyl-alpha-D-glucosamine 1-phosphate + CoA + H(+) [RHEA:13725]
  N-acetyl-alpha-D-glucosamine 1-phosphate + UTP + H(+) = UDP-N-acetyl-alpha-D-glucosamine + diphosphate [RHEA:13509]
